A KEGG organism pathway
Organism: Desulfomicrobium orale (Prokaryotes > Bacteria > Thermodesulfobacteriota > Desulfomicrobium)
Derived from the reference map by orthology, which does not show that the pathway is active here.

Reactions:
* D-Glucose 1-phosphate => dTDP-glucose. dTTP + D-Glucose 1-phosphate <=> Diphosphate + dTDP-glucose (R02328, EC 2.7.7.24). Catalysed by glucose-1-phosphate thymidylyltransferase: AXF15_04025.
* dTDP-glucose => dTDP-4-oxo-6-deoxy-D-glucose. dTDP-glucose <=> dTDP-4-oxo-6-deoxy-D-glucose + H2O (R06513, EC 4.2.1.46). Catalysed by dTDP-glucose 4,6-dehydratase: AXF15_02215.

Name of this pathway: Acarbose and validamycin biosynthesis - Desulfomicrobium orale
KEGG pathway doa00525
Class: Metabolism > Biosynthesis of other secondary metabolites
